Organism: Homo sapiens
Evidence: text mining, prediction, high-throughput screens or automatic expansion of pathway diagrams; not curated as such by hand

Text-mined or predicted regulation:
1. PTS (6-pyruvoyl tetrahydrobiopterin synthase) acts on [this gene product] [Sparser; PMID 18195108, 22182832, 25048900, 27515066, 28661475, 30046761]
2. ABL1 (Tyrosine-protein kinase ABL1) acts on [this gene product] [REACH; PMID 24401601, 26221026, 26336132, 28783324]
3. PKD1 (Polycystin-1) acts on [this gene product] [REACH, Sparser; PMID 23846685, 24401601, 28051168]
4. F2 (Prothrombin) acts on [this gene product] [REACH, RLIMS-P; PMID 16197368, 27746688]
5. ADORA2B (Adenosine receptor A2b) acts on [this gene product] [REACH; PMID 25850656]
6. CDK7 (Cyclin-dependent kinase 7) acts on [this gene product] [Sparser; PMID 12054676]
7. CXCL1 (Growth-regulated alpha protein) acts on [this gene product] [REACH; PMID 27746688]
8. CYTH3 (Cytohesin-3) acts on [this gene product] [REACH; PMID 19165715]
9. EGF (Pro-epidermal growth factor) acts on [this gene product] [REACH; PMID 23162660]
10. FPR1 (N-formyl peptide receptor 1) acts on [this gene product] [Sparser; PMID 20483741]
11. GUCY2C (Guanylyl cyclase C) acts on [this gene product] [REACH, Sparser; PMID 21702043]
12. IL6 (Interleukin-6) acts on [this gene product] [Sparser; PMID 23782265]
13. MST1 (Hepatocyte growth factor-like protein) acts on [this gene product] [REACH, Sparser; PMID 29459865]
14. PKD2 (Polycystin-2) acts on [this gene product] [REACH, RLIMS-P, Sparser; PMID 26336132]
15. PRKACG (cAMP-dependent protein kinase catalytic subunit gamma) acts on [this gene product] [Sparser; PMID 20958117]
16. PRKCB (Protein kinase C beta type) acts on [this gene product] [NetworKIN; PMID 17570479]
17. PRL (Prolactin) acts on [this gene product] [Sparser; PMID 33106416]
18. RASGRP3 (Ras guanyl-releasing protein 3) acts on [this gene product] [REACH; PMID 29890296]
19. RPS6KA3 (Ribosomal protein S6 kinase alpha-3) acts on [this gene product] [NetworKIN; PMID 17570479]
20. SERPINB1 (Leukocyte elastase inhibitor) acts on [this gene product] [Sparser; PMID 7980622]
21. SGK1 (Serine/threonine-protein kinase Sgk1) acts on [this gene product] [NetworKIN; PMID 17570479]
22. STK4 (Serine/threonine-protein kinase 4) acts on [this gene product] [Sparser; PMID 29459865]
23. HIF1A (Hypoxia-inducible factor 1-alpha) induces transcription of [this gene product] [ExTRI; PMID 22320863]
24. NFKB1 complex induces transcription of [this gene product] [ExTRI; PMID 19690214]
25. NFKB1+NFKB2 complex induces transcription of [this gene product] [ExTRI; PMID 19690214]
26. NFKB1+REL complex induces transcription of [this gene product] [ExTRI; PMID 19690214]
27. NFKB1+RELA complex induces transcription of [this gene product] [ExTRI; PMID 19690214]
28. NFKB1+RELB complex induces transcription of [this gene product] [ExTRI; PMID 19690214]
29. NFKB2 complex induces transcription of [this gene product] [ExTRI; PMID 19690214]
30. NFKB2+REL complex induces transcription of [this gene product] [ExTRI; PMID 19690214]
31. NFKB2+RELA complex induces transcription of [this gene product] [ExTRI; PMID 19690214]
32. NFKB2+RELB complex induces transcription of [this gene product] [ExTRI; PMID 19690214]
33. REL complex induces transcription of [this gene product] [ExTRI; PMID 19690214]
34. RELA complex induces transcription of [this gene product] [ExTRI; PMID 19690214]
35. RELA+RELB complex induces transcription of [this gene product] [ExTRI; PMID 19690214]
36. RELB complex induces transcription of [this gene product] [ExTRI; PMID 19690214]
37. REL+RELA complex induces transcription of [this gene product] [ExTRI; PMID 19690214]
38. REL+RELB complex induces transcription of [this gene product] [ExTRI; PMID 19690214]
39. Transcription factors without a cited paper, each regulates transcription of [this gene product]: ATF1, CREB1, SNAI2 [HOCOMOCO, ReMap, DoRothEA confidence C]; ATF7, BHLHE40, CEBPD, ELF1, ETV1, ETV4, ETV6, FLI1, GFI1B, HBP1, IRF2, JUND, KDM5B, KLF13, KLF4, KLF5, MAZ, MBD3, MNT, MYNN, NFE2L2, NFYA, NR1H2, PAX5, POU2F2, RBPJ, SIX5, SMAD1, SMAD5, SOX9, SP1, SP4, TGIF2, YY1, ZEB1, ZKSCAN1, ZNF175, ZNF207, ZNF740 [ReMap, DoRothEA confidence D]; CEBPA, CTCF, FOS, HNF4A, STAT1, TFAP2C [PAZAR, DoRothEA confidence D]; E2F4, SPI1 [ARACNe-GTEx, PAZAR, DoRothEA confidence D]; EGR1, ETS1 [PAZAR, ReMap, DoRothEA confidence B]; EP300 [ENCODE-distal]; MYC [RegNetwork, TRED, DoRothEA confidence D]; NEUROD1, ZNF143 [JASPAR, ReMap, DoRothEA confidence C]; NFKB1, SRF [ARACNe-GTEx, ReMap, DoRothEA confidence C]; SREBF1 [HOCOMOCO, JASPAR, ReMap, DoRothEA confidence C]; ZBTB7A [ENCODE-proximal]
40. Phosphorylation at Tyr39 by ABL1 [REACH; PMID 24401601, 26221026, 26336132, 28783324]
41. Phosphorylation at Ser157 by PTS [Sparser; PMID 18195108, 22182832, 25048900, 27515066, 30046761]; PKD1 [REACH, Sparser; PMID 23846685, 24401601, 28051168]; F2 [REACH, RLIMS-P; PMID 16197368, 27746688]; PRKAA1 [Sparser; PMID 24401601]; ADORA2B [REACH; PMID 25850656]; CXCL1 [REACH; PMID 27746688]; MST1 [REACH, Sparser; PMID 29459865]; CYTH3 [REACH; PMID 19165715]; RASGRP3 [REACH; PMID 29890296]; [this gene product] [REACH; PMID 25298072]; PRKACG [Sparser; PMID 20958117]; CDK7 [Sparser; PMID 12054676]; STK4 [Sparser; PMID 29459865]; GUCY2C [Sparser; PMID 21702043]; IL6 [Sparser; PMID 23782265]; SERPINB1 [Sparser; PMID 7980622]; IRAK1 [Sparser; PMID 20044140]; PRKCE [Sparser; PMID 20044140]
42. Phosphorylation at Ser239 by PTS [Sparser; PMID 18195108, 22182832, 25048900, 28661475]; NPPA [REACH, Sparser; PMID 10922374, 18079117, 22216296, 29391544]; PRKAA1 [Sparser; PMID 24401601]; CXCL1 [REACH; PMID 27746688]; F2 [REACH; PMID 27746688]; [this gene product] [REACH; PMID 21702043]; CDK7 [Sparser; PMID 12054676]; GUCY2C [REACH, Sparser; PMID 21702043]; EGF [REACH; PMID 23162660]; FPR1 [Sparser; PMID 20483741]; PRL [Sparser; PMID 33106416]
43. Phosphorylation at Thr278 by PTS [Sparser; PMID 18195108, 25048900]
44. Phosphorylation at Ser322 by PKD1 [REACH, Sparser; PMID 23846685, 24401601]; PKD2 [REACH, RLIMS-P, Sparser; PMID 26336132]
45. Phosphorylation at Ser324 by PRKD1 [Sparser; PMID 28051168]; PKD1 [REACH, Sparser; PMID 28051168]

Target: VASP
Identifier: P50552
Protein name: Vasodilator-stimulated phosphoprotein